AGORA2 Butyrivibrio proteoclasticus B316: genome-scale metabolic model of Butyrivibrio proteoclasticus B316 (version 2.01)
AGORA2 reconstructs the metabolism of human-associated microbes: drafts from KBase/ModelSEED refined with the DEMETER pipeline (Heinken et al. 2023, PMID 36658342).

The model has 1036 reactions, 943 metabolites and 652 genes. Metabolites by compartment: cytosol 827, extracellular space 116.

Subsystems (reactions, genes):
- Glycerophospholipid metabolism: 129, 15
- Exchange/demand reaction: 126, 118
- Transport, extracellular: 116, 74
- Fatty acid synthesis: 98, 10
- Nucleotide interconversion: 47, 29
- Cell wall biosynthesis: 30, 22
- Valine, leucine, and isoleucine metabolism: 26, 16
- Glycolysis/gluconeogenesis: 24, 24
- Pyrimidine synthesis: 22, 19
- Arginine and proline metabolism: 19, 17
- Starch and sucrose metabolism: 19, 23
- Peptide metabolism: 18, 3
- Pentose phosphate pathway: 15, 24
- Citric acid cycle: 15, 5
- Ubiquinone and other terpenoid-quinone biosynthesis: 14, 1
- Terpenoid backbone biosynthesis: 14, 11
- Aminosugar metabolism: 13, 22
- Methionine and cysteine metabolism: 13, 13
- Folate metabolism: 12, 8
- Pentose and glucuronate interconversions: 12, 9
- NAD metabolism: 12, 11
- Purine synthesis: 11, 10
- Glycine, serine, alanine, and threonine metabolism: 11, 11
- Histidine metabolism: 11, 11
- Pyrimidine catabolism: 11, 9
- Fructose and mannose metabolism: 11, 12
- Pyruvate metabolism: 10, 13
- Phenylalanine metabolism: 10, 10
- Valerate metabolism: 9, 0
- Purine catabolism: 9, 8
- Tryptophan metabolism: 9, 9
- Butanoate metabolism: 8, 4
- Fatty acid oxidation: 8, 4
- CoA synthesis: 8, 6
- Thiamine metabolism: 8, 7
- Vitamin B6 metabolism: 7, 4
- Vitamin B12 metabolism: 7, 1
- Urea cycle: 7, 6
- Alanine and aspartate metabolism: 7, 17
- Plant polysaccharide degradation: 7, 7
- Lysine metabolism: 6, 5
- Propanoate metabolism: 6, 8
- Galactose metabolism: 6, 19
- Vitamin B2 metabolism: 5, 6
- Nucleotide salvage pathway: 4, 3
- Cholesterol metabolism: 4, 3
- Glutamate metabolism: 4, 9
- Glyoxylate and dicarboxylate metabolism: 4, 7
- Unassigned: 4, 5
- Beta-alanine metabolism: 3, 1
- Glutathione metabolism: 3, 4
- Reactions with no subsystem: 3, 10
- Tyrosine metabolism: 3, 5
- Drug metabolism: 2, 4
- Nucleotide sugar metabolism: 2, 4
- Lipopolysaccharide biosynthesis: 2, 3
- ROS detoxification: 2, 3
- Benzoate degradation: 1, 1
- Biotin metabolism: 1, 4
- Heme synthesis: 1, 1
- Heparan sulfate degradation: 1, 5
- tRNA Charging: 1, 1
- Miscellaneous: 1, 0
- Biosynthesis of siderophore group nonribosomal peptides: 1, 1
- Inositol phosphate metabolism: 1, 1
- Oxidative phosphorylation: 1, 1
- Sulfur metabolism: 1, 1